L-phenylalanine biosynthesis in Sphaerotilus mobilis

Class: Amino-acid biosynthesis. Proteins placed by automatic annotation (unreviewed entries).

Sub-pathway: phenylpyruvate from prephenate
Step 1 of 1: prephenate dehydratase (EC 4.2.1.51); chorismate mutase (EC 5.4.99.5). Genes: EV685_3744 (A0A4Q7LBU8)
  prephenate + H(+) = 3-phenylpyruvate + CO2 + H2O [RHEA:21648]
  chorismate = prephenate [RHEA:13897]
